Organism: Haliaeetus albicilla. Proteins placed by automatic annotation (unreviewed entries).

Member: NAD(P)H oxidase (H2O2-forming) (EC 1.6.3.1). Genes: Duox2 (HALALB_R00927, A0A7K7NQD0)
  NADH + O2 + H(+) = H2O2 + NAD(+) [RHEA:11264]
  NADPH + O2 + H(+) = H2O2 + NADP(+) [RHEA:11260]

Pathway: thyroid hormone biosynthesis (hormone biosynthesis) in Haliaeetus albicilla.
